# Pentose phosphate pathway - Nocardiopsis sp. LDBS0036
KEGG pathway nocb00030
Organism: Nocardiopsis sp. LDBS0036 (Prokaryotes > Bacteria > Actinomycetota > Nocardiopsis)
Genes are placed on KEGG's reference pathway by orthology. The organism may not use every step.
Only part of this genome's gene assignments is listed here.
Class: Metabolism > Carbohydrate metabolism

[Pentose phosphate pathway (Pentose phosphate cycle) (module M00004, complete in this genome)]
Step 1: beta-D-Glucose 6-phosphate => D-Glucono-1,5-lactone 6-phosphate. beta-D-Glucose 6-phosphate + NADP+ <=> D-Glucono-1,5-lactone 6-phosphate + NADPH + H+ (R02736, EC 1.1.1.363, 1.1.1.49). Catalysed by glucose-6-phosphate 1-dehydrogenase: zwf (UIS43_08530), zwf (UIS43_17325). Alternatively: beta-D-Glucose 6-phosphate + NAD+ <=> D-Glucono-1,5-lactone 6-phosphate + NADH + H+ (R10907, EC 1.1.1.363). Catalysed by glucose-6-phosphate 1-dehydrogenase: zwf.
Step 2: D-Glucono-1,5-lactone 6-phosphate => 6-Phospho-D-gluconate. D-Glucono-1,5-lactone 6-phosphate + H2O <=> 6-Phospho-D-gluconate (R02035, EC 3.1.1.31). Catalysed by 6-phosphogluconolactonase: pgl (UIS43_08540); 6-phosphogluconolactonase: UIS43_24095.
Step 3: 6-Phospho-D-gluconate => D-Ribulose 5-phosphate. 6-Phospho-D-gluconate + NADP+ <=> D-Ribulose 5-phosphate + CO2 + NADPH + H+ (R01528, EC 1.1.1.44). Catalysed by 6-phosphogluconate dehydrogenase: gnd (UIS43_17990). Alternatively: 6-Phospho-D-gluconate + NAD+ <=> D-Ribulose 5-phosphate + CO2 + NADH + H+ (R10221, EC 1.1.1.343). Catalysed by 6-phosphogluconate dehydrogenase: gnd.
Step 4: D-Ribulose 5-phosphate <=> D-Xylulose 5-phosphate (R01529, EC 5.1.3.1). Catalysed by ribulose-phosphate 3-epimerase: rpe (UIS43_26040).
Step 5: From the product of step 3: D-Ribulose 5-phosphate <=> D-Ribose 5-phosphate. D-Ribose 5-phosphate <=> D-Ribulose 5-phosphate (R01056, EC 5.3.1.6). Catalysed by ribose 5-phosphate isomerase B: UIS43_10710.
Step 6: D-Ribose 5-phosphate + D-Xylulose 5-phosphate <=> Sedoheptulose 7-phosphate + D-Glyceraldehyde 3-phosphate. Sedoheptulose 7-phosphate + D-Glyceraldehyde 3-phosphate <=> D-Ribose 5-phosphate + D-Xylulose 5-phosphate (R01641, EC 2.2.1.1). Catalysed by transketolase: UIS43_06155, UIS43_06160, tkt (UIS43_08520), UIS43_13685.
Step 7: Sedoheptulose 7-phosphate + D-Glyceraldehyde 3-phosphate <=> D-Erythrose 4-phosphate + D-Fructose 6-phosphate (R08575, EC 2.2.1.2). Catalysed by transaldolase: tal (UIS43_08525).
Step 8: D-Erythrose 4-phosphate + D-Xylulose 5-phosphate <=> D-Fructose 6-phosphate + D-Glyceraldehyde 3-phosphate. D-Fructose 6-phosphate + D-Glyceraldehyde 3-phosphate <=> D-Erythrose 4-phosphate + D-Xylulose 5-phosphate (R01067, EC 2.2.1.1). Catalysed by transketolase: UIS43_06155, UIS43_06160, tkt, UIS43_13685.
Step 9: D-Fructose 6-phosphate <=> alpha-D-Glucose 6-phosphate. alpha-D-Glucose 6-phosphate <=> D-Fructose 6-phosphate (R13199, EC 5.3.1.9). Catalysed by glucose-6-phosphate isomerase: pgi (UIS43_06555).
Step 10: alpha-D-Glucose 6-phosphate <=> beta-D-Glucose 6-phosphate (R02739, EC 5.3.1.9). Catalysed by glucose-6-phosphate isomerase: pgi.

[Entner-Doudoroff pathway, glucose-6P => glyceraldehyde-3P + pyruvate (module M00008, complete in this genome)]
Step 1: beta-D-Glucose 6-phosphate => D-Glucono-1,5-lactone 6-phosphate. Reaction R02736 (zwf), as in step 1 of module M00004.
Step 2: D-Glucono-1,5-lactone 6-phosphate => 6-Phospho-D-gluconate. Reaction R02035 (pgl, UIS43_24095), as in step 2 of module M00004.
Step 3: 6-Phospho-D-gluconate => 2-Dehydro-3-deoxy-6-phospho-D-gluconate. 6-Phospho-D-gluconate <=> 2-Dehydro-3-deoxy-6-phospho-D-gluconate + H2O (R02036, EC 4.2.1.12). Catalysed by phosphogluconate dehydratase: edd (UIS43_17320).
Step 4: 2-Dehydro-3-deoxy-6-phospho-D-gluconate <=> D-Glyceraldehyde 3-phosphate + Pyruvate (R05605, EC 4.1.2.14). Catalysed by 2-dehydro-3-deoxyphosphogluconate aldolase / (4S)-4-hydroxy-2-oxoglutarate aldolase: UIS43_00635, eda (UIS43_10045), eda (UIS43_17315).

[Formaldehyde assimilation, ribulose monophosphate pathway (module M00345, partly present)]
Step 1: D-Ribulose 5-phosphate + Formaldehyde <=> D-arabino-Hex-3-ulose 6-phosphate. Reaction R05338.
Step 2: D-arabino-Hex-3-ulose 6-phosphate <=> D-Fructose 6-phosphate. Reaction R05339.
Step 3: D-Fructose 6-phosphate => D-Fructose 1,6-bisphosphate. ATP + D-Fructose 6-phosphate <=> ADP + D-Fructose 1,6-bisphosphate (R00756, EC 2.7.1.11). Catalysed by ATP-dependent phosphofructokinase / diphosphate-dependent phosphofructokinase: UIS43_09230.
Step 4: D-Fructose 1,6-bisphosphate <=> D-Glyceraldehyde 3-phosphate. D-Fructose 1,6-bisphosphate <=> Glycerone phosphate + D-Glyceraldehyde 3-phosphate (R01068, EC 4.1.2.13). Catalysed by fructose-bisphosphate aldolase, class II: UIS43_05430, fbaA (UIS43_16745).

[Further reactions]
* D-Ribose 5-phosphate <=> 5-Phospho-alpha-D-ribose 1-diphosphate. ATP + D-Ribose 5-phosphate <=> AMP + 5-Phospho-alpha-D-ribose 1-diphosphate (R01049, EC 2.7.6.1). Catalysed by ribose-phosphate pyrophosphokinase: UIS43_13615.
* 2-Dehydro-3-deoxy-D-gluconate => 2-Dehydro-3-deoxy-6-phospho-D-gluconate. ATP + 2-Dehydro-3-deoxy-D-gluconate <=> ADP + 2-Dehydro-3-deoxy-6-phospho-D-gluconate (R01541, EC 2.7.1.45). Catalysed by 2-dehydro-3-deoxygluconokinase: UIS43_00630, UIS43_10035, UIS43_19550.
* 6-Phospho-D-gluconate => 6-Phospho-2-dehydro-D-gluconate. 6-Phospho-D-gluconate + NAD+ <=> 6-Phospho-2-dehydro-D-gluconate + NADH + H+ (R02032, EC 1.1.1.43). Catalysed by phosphogluconate 2-dehydrogenase: UIS43_04960.
* 6-Phospho-D-gluconate => 6-Phospho-2-dehydro-D-gluconate. 6-Phospho-D-gluconate + NADP+ <=> 6-Phospho-2-dehydro-D-gluconate + NADPH + H+ (R02034, EC 1.1.1.43). Catalysed by phosphogluconate 2-dehydrogenase: UIS43_04960.
* D-Xylulose 5-phosphate => D-Glyceraldehyde 3-phosphate. D-Xylulose 5-phosphate + Orthophosphate <=> Acetyl phosphate + D-Glyceraldehyde 3-phosphate + H2O (R01621, EC 4.1.2.9). Catalysed by xylulose-5-phosphate/fructose-6-phosphate phosphoketolase: UIS43_04650.
* D-Fructose 6-phosphate <=> D-Fructose 1,6-bisphosphate. Diphosphate + D-Fructose 6-phosphate <=> Orthophosphate + D-Fructose 1,6-bisphosphate (R00764, EC 2.7.1.90). Catalysed by ATP-dependent phosphofructokinase / diphosphate-dependent phosphofructokinase: UIS43_09230.
* D-Fructose 1,6-bisphosphate => D-Fructose 6-phosphate. D-Fructose 1,6-bisphosphate + H2O <=> D-Fructose 6-phosphate + Orthophosphate (R00762, EC 3.1.3.11). Catalysed by fructose-1,6-bisphosphatase II: glpX (UIS43_22110).
* alpha-D-Glucose 6-phosphate <=> beta-D-Fructose 6-phosphate (R02740, EC 5.3.1.9). Catalysed by glucose-6-phosphate isomerase: pgi.
* D-Gluconic acid => 6-Phospho-D-gluconate. ATP + D-Gluconic acid <=> ADP + 6-Phospho-D-gluconate (R01737, EC 2.7.1.12). Catalysed by gluconokinase: UIS43_11870.
* D-Ribose <=> D-Ribose 5-phosphate. ATP + D-Ribose <=> ADP + D-Ribose 5-phosphate (R01051, EC 2.7.1.15). Catalysed by ribokinase: UIS43_14465.
* 2-Deoxy-D-ribose 5-phosphate <=> D-Glyceraldehyde 3-phosphate. 2-Deoxy-D-ribose 5-phosphate <=> D-Glyceraldehyde 3-phosphate + Acetaldehyde (R01066, EC 4.1.2.4). Catalysed by deoxyribose-phosphate aldolase: deoC (UIS43_09860).
* Deoxyribose <=> 2-Deoxy-D-ribose 5-phosphate. 2-Deoxy-D-ribose 5-phosphate + ADP <=> Deoxyribose + ATP (R02750, EC 2.7.1.15). Catalysed by ribokinase: UIS43_14465.

[Other genes on the map]
* UIS43_07100: glucose 1-dehydrogenase [K22969; EC 1.1.1.47]

[Modules complete in this genome]
* Pentose phosphate pathway (Pentose phosphate cycle) (M00004)
* PRPP biosynthesis, ribose-5P => PRPP (M00005)
* Pentose phosphate pathway, oxidative phase, glucose-6P => ribulose-5P (M00006)
* Pentose phosphate pathway, non-oxidative phase, fructose-6P => ribose-5P (M00007)
* Entner-Doudoroff pathway, glucose-6P => glyceraldehyde-3P + pyruvate (M00008)
